A KEGG organism pathway
Organism: Xanthomonas fragariae (Prokaryotes > Bacteria > other Gammaproteobacteria > Xanthomonas)
The steps and any description are KEGG's general ones. This genome's genes are matched to them by orthology.

[Genes]
BER92_17920: RNA pyrophosphohydrolase [K08311; EC 3.6.1.-]
BER92_09725: ribonuclease E [K08300; EC 3.1.26.12]
BER92_00235: ATP-dependent RNA helicase RhlB [K03732; EC 5.6.2.7]
BER92_08745: phosphopyruvate hydratase [K01689; EC 4.2.1.11]
BER92_07345: polyribonucleotide nucleotidyltransferase [K00962; EC 2.7.7.8]
BER92_00515: RNA helicase [K11927; EC 5.6.2.7]
BER92_15740: RNA helicase [K11927; EC 5.6.2.7]
BER92_08210: ribonuclease R [K12573; EC 3.1.13.1]
BER92_13075: ATP-dependent RNA helicase [K05592; EC 5.6.2.7]
BER92_04085: ATP-dependent DNA helicase RecQ [K03654; EC 5.6.2.4]
BER92_00245: transcription termination factor Rho [K03628]
BER92_07970: molecular chaperone DnaK [K04043]
BER92_17505: chaperonin GroL [K04077; EC 5.6.1.7]
BER92_11170: RNA chaperone Hfq [K03666]
BER92_15315: RNA degradosome polyphosphate kinase [K00937; EC 2.7.4.1]
BER92_05010: polyphosphate kinase 2 [K22468; EC 2.7.4.34]
BER92_10845: polynucleotide adenylyltransferase [K00970; EC 2.7.7.19]

The pathway described above: RNA degradation - Xanthomonas fragariae
KEGG pathway xfr03018
Class: Genetic Information Processing > Folding, sorting and degradation
